Organism: Quercus lobata
Source: MapMan bin assignment (PLAZA 5.0)

Genes assigned to this bin (2):
- LOC115968871 (FACT complex subunit SPT16-like)
- LOC115979616 (FACT complex subunit SPT16-like)

MapMan bin: Chromatin organisation > histone chaperone activities > FACT histone chaperone complex > component SPT16
Identifier: 12.2.2.1
Parent bin: Chromatin organisation > histone chaperone activities > FACT histone chaperone complex
